Transport, Inner Membrane in Dichelobacter nodosus VCS1703A
Subsystem of EMBL GEMs Dichelobacter nodosus VCS1703A, a genome-scale metabolic model of Dichelobacter nodosus VCS1703A. It holds 81 reactions and 19 genes.
The model file names no subsystems; reactions are grouped by the subsystem or pathway that their identifiers have in BiGG, VMH, KEGG or MetaCyc, so a group may be only a fragment of its pathway.

1. 1,2 diacylglycerol transport via flipping (periplasm to cytoplasm, n-C16:1) (12DGR161tipp)
   1,2-Diacyl-sn-glycerol (dihexadec-9-enoyl, n-C16:1) [periplasm] -> 1,2-Diacyl-sn-glycerol (dihexadec-9-enoyl, n-C16:1) [cytosol]

2. 1,2 diacylglycerol transport via flipping (periplasm to cytoplasm, n-C18:1) (12DGR181tipp)
   1,2-Diacyl-sn-glycerol (dioctadec-11-enoyl, n-C18:1) [periplasm] -> 1,2-Diacyl-sn-glycerol (dioctadec-11-enoyl, n-C18:1) [cytosol]

3. 2-Acyl-sn-glycero-3-phosphoethanolamine (n-C12:0) transporter via facilitated diffusion (periplasm) (2AGPE120tipp)
   2-Acyl-sn-glycero-3-phosphoethanolamine (n-C12:0) [periplasm] -> 2-Acyl-sn-glycero-3-phosphoethanolamine (n-C12:0) [cytosol]

4. 2-Acyl-sn-glycero-3-phosphoethanolamine (n-C14:0) transporter via facilitated diffusion (periplasm) (2AGPE140tipp)
   2-Acyl-sn-glycero-3-phosphoethanolamine (n-C14:0) [periplasm] -> 2-Acyl-sn-glycero-3-phosphoethanolamine (n-C14:0) [cytosol]

5. 2-Acyl-sn-glycero-3-phosphoethanolamine (n-C14:1) transporter via facilitated diffusion (periplasm) (2AGPE141tipp)
   2-Acyl-sn-glycero-3-phosphoethanolamine (n-C14:1) [periplasm] -> 2-Acyl-sn-glycero-3-phosphoethanolamine (n-C14:1) [cytosol]

6. 2-Acyl-sn-glycero-3-phosphoglycerol (n-C12:0) transporter via facilitated diffusion (periplasm) (2AGPG120tipp)
   2-Acyl-sn-glycero-3-phosphoglycerol (n-C12:0) [periplasm] -> 2-Acyl-sn-glycero-3-phosphoglycerol (n-C12:0) [cytosol]

7. 2-Acyl-sn-glycero-3-phosphoglycerol (n-C14:0) transporter via facilitated diffusion (periplasm) (2AGPG140tipp)
   2-Acyl-sn-glycero-3-phosphoglycerol (n-C14:0) [periplasm] -> 2-Acyl-sn-glycero-3-phosphoglycerol (n-C14:0) [cytosol]

8. 2-Acyl-sn-glycero-3-phosphoglycerol (n-C14:1) transporter via facilitated diffusion (periplasm) (2AGPG141tipp)
   2-Acyl-sn-glycero-3-phosphoglycerol (n-C14:1) [periplasm] -> 2-Acyl-sn-glycero-3-phosphoglycerol (n-C14:1) [cytosol]

9. 2-Acyl-sn-glycero-3-phosphoglycerol (n-C16:0) transporter via facilitated diffusion (periplasm) (2AGPG160tipp)
   2-Acyl-sn-glycero-3-phosphoglycerol (n-C16:0) [periplasm] -> 2-Acyl-sn-glycero-3-phosphoglycerol (n-C16:0) [cytosol]

10. 2-Acyl-sn-glycero-3-phosphoglycerol (n-C16:1) transporter via facilitated diffusion (periplasm) (2AGPG161tipp)
   2-Acyl-sn-glycero-3-phosphoglycerol (n-C16:1) [periplasm] -> 2-Acyl-sn-glycero-3-phosphoglycerol (n-C16:1) [cytosol]

11. 2-Acyl-sn-glycero-3-phosphoglycerol (n-C18:0) transporter via facilitated diffusion (periplasm) (2AGPG180tipp)
   2-Acyl-sn-glycero-3-phosphoglycerol (n-C18:0) [periplasm] -> 2-Acyl-sn-glycero-3-phosphoglycerol (n-C18:0) [cytosol]

12. 2-Acyl-sn-glycero-3-phosphoglycerol (n-C18:1) transporter via facilitated diffusion (periplasm) (2AGPG181tipp)
   2-Acyl-sn-glycero-3-phosphoglycerol (n-C18:1) [periplasm] -> 2-Acyl-sn-glycero-3-phosphoglycerol (n-C18:1) [cytosol]

13. 2-oxobutanoate transport out via proton symport (periplasm) (2OBUTt2ipp)
   2-Oxobutanoate [cytosol] + H+ [cytosol] -> H+ [periplasm] + 2-Oxobutanoate [periplasm]

14. Na+/Acetate symport (periplasm) (ACt4pp)
   Acetate [periplasm] + Sodium [periplasm] <-> Acetate [cytosol] + Sodium [cytosol]

15. Adenine transport via proton symport (reversible) (periplasm) (ADEt2rpp)
   Adenine [periplasm] + H+ [periplasm] <-> Adenine [cytosol] + H+ [cytosol]
   Genes: DNO_RS03565

16. D-alanyl-D-alanine (DalaDala) transport via ABC system (periplasm) (ALAALAabcpp)
   ATP [cytosol] + H2O [cytosol] + D-Alanyl-D-alanine [periplasm] -> ADP [cytosol] + D-Alanyl-D-alanine [cytosol] + H+ [cytosol] + Phosphate [cytosol]

17. L-asparate transport via proton symport (3 H) (periplasm) (ASPt2_3pp)
   L-Aspartate [periplasm] + 3 H+ [periplasm] -> L-Aspartate [cytosol] + 3 H+ [cytosol]
   Genes: DNO_RS03475

18. Butyrate transport via proton symport, reversible (periplasm) (BUTt2rpp)
   Butyrate (n-C4:0) [periplasm] + H+ [periplasm] <-> Butyrate (n-C4:0) [cytosol] + H+ [cytosol]

19. CO2 transporter via diffusion (periplasm) (CO2tpp)
   CO2 [periplasm] <-> CO2 [cytosol]
   Genes: none (spontaneous)

20. L-cysteine export via ABC system (cytoplasm to periplasm) (CYSabc2pp), EC 3.6.3.21
   ATP [cytosol] + L-Cysteine [cytosol] + H2O [cytosol] -> ADP [cytosol] + H+ [cytosol] + Phosphate [cytosol] + L-Cysteine [periplasm]
   Genes: (cydC and cydD) or (cydD and DNO_RS02665)

21. D-alanine transport in via proton symport (periplasm) (DALAt2pp)
   D-Alanine [periplasm] + H+ [periplasm] -> D-Alanine [cytosol] + H+ [cytosol]

22. D-arabinose transport via proton symport (periplasm) (DARBt2rpp)
   H+ [periplasm] + D Arabinose [periplasm] -> H+ [cytosol] + D Arabinose [cytosol]
   Genes: DNO_RS02210

23. Ethanol reversible transport via diffusion (periplasm) (ETOHtrpp)
   Ethanol [periplasm] <-> Ethanol [cytosol]
   Genes: none (spontaneous)

24. Iron (II) transport via ABC system (GTP) (periplasm) (FE2Gabcpp)
   GTP [cytosol] + H2O [cytosol] + Fe2+ [periplasm] -> Fe2+ [cytosol] + GDP [cytosol] + H+ [cytosol] + Phosphate [cytosol]
   Genes: era

25. Iron (III) transport via ABC system (GTP) (periplasm) (FE3Gabcpp)
   GTP [cytosol] + H2O [cytosol] + Fe3+ [periplasm] -> Fe3+ [cytosol] + GDP [cytosol] + H+ [cytosol] + Phosphate [cytosol]
   Genes: era

26. Fumarate transport via proton symport (3 H) (periplasm) (FUMt2_3pp)
   Fumarate [periplasm] + 3 H+ [periplasm] -> Fumarate [cytosol] + 3 H+ [cytosol]
   Genes: DNO_RS03475 or dcuC

27. Succinate:fumarate antiporter (periplasm) (SUCFUMtpp)
   Succinate [cytosol] + Fumarate [periplasm] <-> Fumarate [cytosol] + Succinate [periplasm]
   Genes: DNO_RS03475 or dcuC

28. Succintate transport via proton symport (3 H) (periplasm) (SUCCt2_3pp)
   3 H+ [periplasm] + Succinate [periplasm] -> 3 H+ [cytosol] + Succinate [cytosol]
   Genes: DNO_RS03475

29. D-glucuronate transport via proton symport, reversible (periplasm) (GLCURt2rpp)
   D-Glucuronate [periplasm] + H+ [periplasm] <-> D-Glucuronate [cytosol] + H+ [cytosol]

30. Glycerol transport via channel (periplasm) (GLYCtpp)
   Glycerol [cytosol] <-> Glycerol [periplasm]
   Genes: none (spontaneous)

31. Glutathione export via ABC system (cytoplasm to periplasm) (GTHRDabc2pp)
   ATP [cytosol] + Reduced glutathione [cytosol] + H2O [cytosol] -> ADP [cytosol] + H+ [cytosol] + Phosphate [cytosol] + Reduced glutathione [periplasm]
   Genes: (cydC and cydD) or (cydD and DNO_RS02665)

32. H2O transport via diffusion (periplasm) (H2Otpp)
   H2O [periplasm] <-> H2O [cytosol]
   Genes: none (spontaneous)

33. Hydrogen transport diffusion (periplasm) (H2tpp)
   H2 [periplasm] <-> H2 [cytosol]
   Genes: none (spontaneous)

34. L-isoleucine reversible transport via proton symport (periplasm) (ILEt2rpp)
   H+ [periplasm] + L-Isoleucine [periplasm] <-> H+ [cytosol] + L-Isoleucine [cytosol]

35. KDO(2)-lipid IV A transport via ABC system (periplasm) (K2L4Aabcpp)
   ATP [cytosol] + H2O [cytosol] + KDO(2)-lipid IV(A) [cytosol] -> ADP [cytosol] + H+ [cytosol] + Phosphate [cytosol] + KDO(2)-lipid IV(A) [periplasm]
   Genes: msbA

36. L-alanyl-L-glutamate transport in via proton symport (periplasm) (LALALGLUtpp)
   L-alanine-L-glutamate [periplasm] + H+ [periplasm] -> L-alanine-L-glutamate [cytosol] + H+ [cytosol]
   Genes: WP_012031490.1

37. L-leucine reversible transport via proton symport (periplasm) (LEUt2rpp)
   H+ [periplasm] + L-Leucine [periplasm] <-> H+ [cytosol] + L-Leucine [cytosol]

38. L-lysine transport in via proton symport (periplasm) (LYSt2pp)
   H+ [periplasm] + L-Lysine [periplasm] -> H+ [cytosol] + L-Lysine [cytosol]

39. Malate transport via proton symport (3 H) (periplasm) (MALt2_3pp)
   3 H+ [periplasm] + L-Malate [periplasm] -> 3 H+ [cytosol] + L-Malate [cytosol]
   Genes: DNO_RS03475

40. Methanol reversible transport via diffusion (periplasm) (MEOHtrpp)
   Methanol [periplasm] <-> Methanol [cytosol]
   Genes: none (spontaneous)

41. Oxalate:Formate antiporter (periplasm) (OXFOt4pp)
   Formate [cytosol] + Oxalate [periplasm] <-> Oxalate [cytosol] + Formate [periplasm]

42. Phosphatidate transport via ABC system (n-C16:1, periplasm) (PA161abcpp)
   ATP [cytosol] + H2O [cytosol] + 1,2-dihexadec-9-enoyl-sn-glycerol 3-phosphate [cytosol] -> ADP [cytosol] + H+ [cytosol] + Phosphate [cytosol] + 1,2-dihexadec-9-enoyl-sn-glycerol 3-phosphate [periplasm]
   Genes: msbA

43. Phosphatidylethanolamine transport via ABC system (n-C12:0, periplasm) (PE120abcpp)
   ATP [cytosol] + H2O [cytosol] + Phosphatidylethanolamine (didodecanoyl, n-C12:0) [cytosol] -> ADP [cytosol] + H+ [cytosol] + Phosphate [cytosol] + Phosphatidylethanolamine (didodecanoyl, n-C12:0) [periplasm]
   Genes: msbA

44. Phosphatidylethanolamine transport via ABC system (n-C14:0, periplasm) (PE140abcpp)
   ATP [cytosol] + H2O [cytosol] + Phosphatidylethanolamine (ditetradecanoyl, n-C14:0) [cytosol] -> ADP [cytosol] + H+ [cytosol] + Phosphate [cytosol] + Phosphatidylethanolamine (ditetradecanoyl, n-C14:0) [periplasm]
   Genes: msbA

45. Phosphatidylethanolamine transport via ABC system (n-C14:1, periplasm) (PE141abcpp)
   ATP [cytosol] + H2O [cytosol] + Phosphatidylethanolamine (ditetradec-7-enoyl, n-C14:1) [cytosol] -> ADP [cytosol] + H+ [cytosol] + Phosphate [cytosol] + Phosphatidylethanolamine (ditetradec-7-enoyl, n-C14:1) [periplasm]
   Genes: msbA

46. Phosphatidylethanolamine transport via ABC system (n-C16:0, periplasm) (PE160abcpp)
   ATP [cytosol] + H2O [cytosol] + Phosphatidylethanolamine (dihexadecanoyl, n-C16:0) [cytosol] -> ADP [cytosol] + H+ [cytosol] + Phosphate [cytosol] + Phosphatidylethanolamine (dihexadecanoyl, n-C16:0) [periplasm]
   Genes: msbA

47. Phosphatidylethanolamine transport via ABC system (n-C16:1, periplasm) (PE161abcpp)
   ATP [cytosol] + H2O [cytosol] + Phosphatidylethanolamine (dihexadec-9enoyl, n-C16:1) [cytosol] -> ADP [cytosol] + H+ [cytosol] + Phosphate [cytosol] + Phosphatidylethanolamine (dihexadec-9enoyl, n-C16:1) [periplasm]
   Genes: msbA

48. Phosphatidylethanolamine transport via ABC system (n-C18:0, periplasm) (PE180abcpp)
   ATP [cytosol] + H2O [cytosol] + Phosphatidylethanolamine (dioctadecanoyl, n-C18:0) [cytosol] -> ADP [cytosol] + H+ [cytosol] + Phosphate [cytosol] + Phosphatidylethanolamine (dioctadecanoyl, n-C18:0) [periplasm]
   Genes: msbA

49. Phosphatidylethanolamine transport via ABC system (n-C18:1, periplasm) (PE181abcpp)
   ATP [cytosol] + H2O [cytosol] + Phosphatidylethanolamine (dioctadec-11-enoyl, n-C18:1) [cytosol] -> ADP [cytosol] + H+ [cytosol] + Phosphate [cytosol] + Phosphatidylethanolamine (dioctadec-11-enoyl, n-C18:1) [periplasm]
   Genes: msbA

50. Phosphatidylglycerol transport via ABC system (n-C12:0, periplasm) (PG120abcpp)
   ATP [cytosol] + H2O [cytosol] + Phosphatidylglycerol (didodecanoyl, n-C12:0) [cytosol] -> ADP [cytosol] + H+ [cytosol] + Phosphate [cytosol] + Phosphatidylglycerol (didodecanoyl, n-C12:0) [periplasm]
   Genes: msbA

51. Phosphatidylglycerol transport via ABC system (n-C14:0, periplasm) (PG140abcpp)
   ATP [cytosol] + H2O [cytosol] + Phosphatidylglycerol (ditetradecanoyl, n-C14:0) [cytosol] -> ADP [cytosol] + H+ [cytosol] + Phosphate [cytosol] + Phosphatidylglycerol (ditetradecanoyl, n-C14:0) [periplasm]
   Genes: msbA

52. Phosphatidylglycerol transport via ABC system (n-C14:1, periplasm) (PG141abcpp)
   ATP [cytosol] + H2O [cytosol] + Phosphatidylglycerol (ditetradec-7-enoyl, n-C14:1) [cytosol] -> ADP [cytosol] + H+ [cytosol] + Phosphate [cytosol] + Phosphatidylglycerol (ditetradec-7-enoyl, n-C14:1) [periplasm]
   Genes: msbA

53. Phosphatidylglycerol transport via ABC system (n-C16:0, periplasm) (PG160abcpp)
   ATP [cytosol] + H2O [cytosol] + Phosphatidylglycerol (dihexadecanoyl, n-C16:0) [cytosol] -> ADP [cytosol] + H+ [cytosol] + Phosphate [cytosol] + Phosphatidylglycerol (dihexadecanoyl, n-C16:0) [periplasm]
   Genes: msbA

54. Phosphatidylglycerol transport via ABC system (n-C16:1, periplasm) (PG161abcpp)
   ATP [cytosol] + H2O [cytosol] + Phosphatidylglycerol (dihexadec-9-enoyl, n-C16:1) [cytosol] -> ADP [cytosol] + H+ [cytosol] + Phosphate [cytosol] + Phosphatidylglycerol (dihexadec-9-enoyl, n-C16:1) [periplasm]
   Genes: msbA

55. Phosphatidylglycerol transport via ABC system (n-C18:0, periplasm) (PG180abcpp)
   ATP [cytosol] + H2O [cytosol] + Phosphatidylglycerol (dioctadecanoyl, n-C18:0) [cytosol] -> ADP [cytosol] + H+ [cytosol] + Phosphate [cytosol] + Phosphatidylglycerol (dioctadecanoyl, n-C18:0) [periplasm]
   Genes: msbA

56. Phosphatidylglycerol transport via ABC system (n-C18:1, periplasm) (PG181abcpp)
   ATP [cytosol] + H2O [cytosol] + Phosphatidylglycerol (dioctadec-11-enoyl, n-C18:1) [cytosol] -> ADP [cytosol] + H+ [cytosol] + Phosphate [cytosol] + Phosphatidylglycerol (dioctadec-11-enoyl, n-C18:1) [periplasm]
   Genes: msbA

57. Phosphatidylglycerophosphate transport via ABC system (n-C12:0, periplasm) (PGP120abcpp)
   ATP [cytosol] + H2O [cytosol] + Phosphatidylglycerophosphate (didodecanoyl, n-C12:0) [cytosol] -> ADP [cytosol] + H+ [cytosol] + Phosphate [cytosol] + Phosphatidylglycerophosphate (didodecanoyl, n-C12:0) [periplasm]
   Genes: msbA

58. Phosphatidylglycerophosphate transport via ABC system (n-C14:0, periplasm) (PGP140abcpp)
   ATP [cytosol] + H2O [cytosol] + Phosphatidylglycerophosphate (ditetradecanoyl, n-C14:0) [cytosol] -> ADP [cytosol] + H+ [cytosol] + Phosphate [cytosol] + Phosphatidylglycerophosphate (ditetradecanoyl, n-C14:0) [periplasm]
   Genes: msbA

59. Phosphatidylglycerophosphate transport via ABC system (n-C14:1, periplasm) (PGP141abcpp)
   ATP [cytosol] + H2O [cytosol] + Phosphatidylglycerophosphate (ditetradec-7-enoyl, n-C14:1) [cytosol] -> ADP [cytosol] + H+ [cytosol] + Phosphate [cytosol] + Phosphatidylglycerophosphate (ditetradec-7-enoyl, n-C14:1) [periplasm]
   Genes: msbA

60. Phosphatidylglycerophosphate transport via ABC system (n-C16:0, periplasm) (PGP160abcpp)
   ATP [cytosol] + H2O [cytosol] + Phosphatidylglycerophosphate (dihexadecanoyl, n-C16:0) [cytosol] -> ADP [cytosol] + H+ [cytosol] + Phosphate [cytosol] + Phosphatidylglycerophosphate (dihexadecanoyl, n-C16:0) [periplasm]
   Genes: msbA

61. Phosphatidylglycerophosphate transport via ABC system (n-C16:1, periplasm) (PGP161abcpp)
   ATP [cytosol] + H2O [cytosol] + Phosphatidylglycerophosphate (dihexadec-9-enoyl, n-C16:1) [cytosol] -> ADP [cytosol] + H+ [cytosol] + Phosphate [cytosol] + Phosphatidylglycerophosphate (dihexadec-9-enoyl, n-C16:1) [periplasm]
   Genes: msbA

62. Phosphatidylglycerophosphate transport via ABC system (n-C18:0, periplasm) (PGP180abcpp)
   ATP [cytosol] + H2O [cytosol] + Phosphatidylglycerophosphate (dioctadecanoyl, n-C18:0) [cytosol] -> ADP [cytosol] + H+ [cytosol] + Phosphate [cytosol] + Phosphatidylglycerophosphate (dioctadecanoyl, n-C18:0) [periplasm]
   Genes: msbA

63. Phosphatidylglycerophosphate transport via ABC system (n-C18:1, periplasm) (PGP181abcpp)
   ATP [cytosol] + H2O [cytosol] + Phosphatidylglycerophosphate (dioctadec-11-enoyl, n-C18:1) [cytosol] -> ADP [cytosol] + H+ [cytosol] + Phosphate [cytosol] + Phosphatidylglycerophosphate (dioctadec-11-enoyl, n-C18:1) [periplasm]
   Genes: msbA

64. Protoheme transport via ABC system (periplasm) (PHEMEabcpp), EC 3.6.3.41
   ATP [cytosol] + H2O [cytosol] + Protoheme [cytosol] -> ADP [cytosol] + H+ [cytosol] + Phosphate [cytosol] + Protoheme [periplasm]
   Genes: secD and yajC and WP_049752507.1

65. L-phenylalanine reversible transport via proton symport (periplasm) (PHEt2rpp)
   H+ [periplasm] + L-Phenylalanine [periplasm] <-> H+ [cytosol] + L-Phenylalanine [cytosol]
   Genes: yddG

66. Na+/Propionate symporter (periplasm) (PPAt4pp)
   Sodium [periplasm] + Propionate (n-C3:0) [periplasm] -> Sodium [cytosol] + Propionate (n-C3:0) [cytosol]

67. L-Prolinylglycine (Pro-Gly) transport via ABC system (periplasm) (PROGLYabcpp)
   ATP [cytosol] + H2O [cytosol] + L-Prolinylglycine [periplasm] -> ADP [cytosol] + H+ [cytosol] + Phosphate [cytosol] + L-Prolinylglycine [cytosol]

68. Putrescine/ornithine antiporter (periplasm) (PTRCORNt7pp)
   Ornithine [cytosol] + Putrescine [periplasm] <-> Putrescine [cytosol] + Ornithine [periplasm]
   Genes: potE

69. Putrescine transport in via proton symport (PTRCt2pp)
   H+ [periplasm] + Putrescine [periplasm] -> H+ [cytosol] + Putrescine [cytosol]
   Genes: potE

70. Pyruvate reversible transport via proton symport (periplasm) (PYRt2rpp)
   H+ [periplasm] + Pyruvate [periplasm] <-> H+ [cytosol] + Pyruvate [cytosol]

71. Salmochelin S4 transport via ABC system periplasm (SALCHS4abcpp)
   ATP [cytosol] + H2O [cytosol] + Salmochelin-S4 [cytosol] -> ADP [cytosol] + H+ [cytosol] + Phosphate [cytosol] + Salmochelin-S4 [periplasm]

72. L-serine reversible transport via proton symport (periplasm) (SERt2rpp)
   H+ [periplasm] + L-Serine [periplasm] <-> H+ [cytosol] + L-Serine [cytosol]
   Genes: DNO_RS06655

73. D Tartrate facilitated transport periplasm (TARTRDtpp)
   D-tartrate [periplasm] <-> D-tartrate [cytosol]

74. D-tartrate transport via proton symport (3 H) (periplasm) (TARTt2_3pp)
   3 H+ [periplasm] + D-tartrate [periplasm] -> 3 H+ [cytosol] + D-tartrate [cytosol]
   Genes: DNO_RS03475

75. Toluene transport via diffusion (TOLtpp)
   Toluene [periplasm] <-> Toluene [cytosol]

76. L-tryptophan reversible transport via proton symport (periplasm) (TRPt2rpp)
   H+ [periplasm] + L-Tryptophan [periplasm] <-> H+ [cytosol] + L-Tryptophan [cytosol]
   Genes: yddG

77. L-tyrosine reversible transport via proton symport (periplasm) (TYRt2rpp)
   H+ [periplasm] + L-Tyrosine [periplasm] <-> H+ [cytosol] + L-Tyrosine [cytosol]
   Genes: yddG

78. UHBZ1t LPAREN pp RPAREN (UHBZ1t_pp)
   H+ [periplasm] + 4-Hydroxybenzoate [periplasm] <-> 4-Hydroxybenzoate [cytosol] + H+ [cytosol]

79. L-valine reversible transport via proton symport (periplasm) (VALt2rpp)
   H+ [periplasm] + L-Valine [periplasm] <-> H+ [cytosol] + L-Valine [cytosol]

80. Indole transport via proton symport, irreversible (periplasm) (INDOLEt2pp)
   H+ [cytosol] + Indole [cytosol] -> H+ [periplasm] + Indole [periplasm]
   Genes: DNO_RS05870 or (DNO_RS05870 and DNO_RS05875) or (WP_012030880.1 and DNO_RS05870 and DNO_RS05875)

81. Indole transport via proton symport, reversible (periplasm) (INDOLEt2rpp)
   H+ [periplasm] + Indole [periplasm] <-> H+ [cytosol] + Indole [cytosol]

Genes: DNO_RS03565, DNO_RS03475, cydC, cydD, DNO_RS02665, DNO_RS02210, era, dcuC, DNO_RS05870, DNO_RS05875, WP_012030880.1, msbA, WP_012031490.1, secD, yajC, WP_049752507.1, yddG, potE, DNO_RS06655